Photosynthesis > photophosphorylation > photosystem II > photosynthetic acclimation > non-photochemical quenching (NPQ) > qH-type antenna quenching > regulatory protein (ROQH1)
Chenopodium quinoa, MapMan bin assignment (MapMan store resource 546)

Identifier: 1.1.1.5.3.2.3
Parent bin: Photosynthesis > photophosphorylation > photosystem II > photosynthetic acclimation > non-photochemical quenching (NPQ) > qH-type antenna quenching

Genes assigned to this bin (2):
- aur62000173-ra
- aur62039838-ra
